L-leucine biosynthesis in Aliirhizobium cellulosilyticum

Class: Amino-acid biosynthesis. Proteins placed by automatic annotation (unreviewed entries).

Sub-pathway: L-leucine from 3-methyl-2-oxobutanoate
Step 1 of 4: 2-isopropylmalate synthase (EC 2.3.3.13). Genes: leuA (GGE31_000915, A0A7W4XFL4)
  3-methyl-2-oxobutanoate + acetyl-CoA + H2O = (2S)-2-isopropylmalate + CoA + H(+) [RHEA:21524]
Step 2 of 4: 3-isopropylmalate dehydratase (EC 4.2.1.33). Genes: leuC (GGE31_004547, A0A7W4SU02), leuD (GGE31_005127, A0A7W4XIR0)
  (2R,3S)-3-isopropylmalate = (2S)-2-isopropylmalate [RHEA:32287]
Step 3 of 4: 3-isopropylmalate dehydrogenase (EC 1.1.1.85). Genes: leuB (GGE31_005128, A0A7W6TJL3)
  (2R,3S)-3-isopropylmalate + NAD(+) = 4-methyl-2-oxopentanoate + CO2 + NADH [RHEA:32271]
Step 4 of 4: branched-chain-amino-acid transaminase (EC 2.6.1.42). Genes: GGE31_002717 (A0A7W6TF68)
  L-leucine + 2-oxoglutarate = 4-methyl-2-oxopentanoate + L-glutamate [RHEA:18321]
  L-valine + 2-oxoglutarate = 3-methyl-2-oxobutanoate + L-glutamate [RHEA:24813]
  L-isoleucine + 2-oxoglutarate = (S)-3-methyl-2-oxopentanoate + L-glutamate [RHEA:24801]
